EMBL GEMs Streptosporangium subroseum CGMCC 4 2132: Valine, leucine, and isoleucine metabolism
Organism: Streptosporangium subroseum CGMCC 4 2132
20 reactions and 21 genes.
The model file names no subsystems; reactions are grouped by the subsystem or pathway that their identifiers have in BiGG, VMH, KEGG or MetaCyc, so a group may be only a fragment of its pathway.

reaction | equation | compartment | EC | gene rule | PMID
3HBCOAHL: 3-hydroxyisobutyryl-CoA hydrolase | H2O + (S)-3-Hydroxyisobutyryl-CoA => CoA + H+ + 3-Hydroxy-2-methylpropanoate | cytosol | 3.1.2.4 | WP_089206984.1 | -
HIBDkt: 3-hydroxyisobutyrate dehydrogenase | NAD+ + 3-Hydroxy-2-methylpropanoate => H+ + NADH + (S)-Methylmalonate semialdehyde | cytosol | 1.1.1.35 | - | -
ACLS: Acetolactate synthase | H+ + 2 Pyruvate => (S)-2-Acetolactate + CO2 | cytosol | 2.2.1.6 | (WP_089208455.1 and WP_089208456.1) or (WP_089208455.1 and WP_089209394.1) | -
KARA1: Ketol-acid reductoisomerase (2,3-dihydroxy-3-methylbutanoate) | (R)-2,3-Dihydroxy-3-methylbutanoate + NADP+ <=> (S)-2-Acetolactate + H+ + NADPH | cytosol | 1.1.1.86 | WP_089208547.1 | -
ACOADH2: Acyl CoA dehydrogenase  isobutyryl CoA | O2 + 2 Isobutyryl-CoA => 2 H2O + 2 2-Methylprop-2-enoyl-CoA | cytosol | 1.3.99.2 | WP_089205785.1 or WP_089207136.1 | -
DHAD1: Dihydroxy-acid dehydratase (2,3-dihydroxy-3-methylbutanoate) | (R)-2,3-Dihydroxy-3-methylbutanoate => 3-Methyl-2-oxobutanoate + H2O | cytosol | 4.2.1.9 | WP_089205413.1 or WP_089205882.1 or WP_089209716.1 or WP_089212609.1 | -
IPPS: 2-isopropylmalate synthase | 3-Methyl-2-oxobutanoate + Acetyl-CoA + H2O => 3-Carboxy-3-hydroxy-4-methylpentanoate + CoA + H+ | cytosol | 2.3.3.13 | WP_089208543.1 or WP_089209428.1 | -
IPPMIb: 2-isopropylmalate hydratase | 2-Isopropylmaleate + H2O <=> 3-Carboxy-3-hydroxy-4-methylpentanoate | cytosol | 4.2.1.33 | WP_089213372.1 and WP_089213373.1 | -
VALDHr: Valine dehydrogenase | H2O + NAD+ + L-Valine <=> 3-Methyl-2-oxobutanoate + H+ + NADH + Ammonium | cytosol | 1.4.1.23, 1.4.1.9 | WP_089211171.1 | -
VALTA: Valine transaminase | 2-Oxoglutarate + L-Valine <=> 3-Methyl-2-oxobutanoate + L-Glutamate | cytosol | 2.6.1.6 | WP_089208437.1 or WP_089210728.1 | -
ILETA: Isoleucine transaminase | 2-Oxoglutarate + L-Isoleucine <=> (S)-3-Methyl-2-oxopentanoate + L-Glutamate | cytosol | 2.6.1.42 | WP_089208437.1 or WP_089210728.1 | -
LEUTA: Leucine transaminase | 2-Oxoglutarate + L-Leucine <=> 4-Methyl-2-oxopentanoate + L-Glutamate | cytosol | 2.6.1.67 | WP_089208437.1 or WP_089210728.1 | -
LLEUDr: L leucine dehydrogenase | H2O + L-Leucine + NAD+ <=> 4-Methyl-2-oxopentanoate + H+ + NADH + Ammonium | cytosol | 1.4.1.9 | WP_089211171.1 | -
IPMD: 3-isopropylmalate dehydrogenase | 3-Carboxy-2-hydroxy-4-methylpentanoate + NAD+ => 3-Carboxy-4-methyl-2-oxopentanoate + H+ + NADH | cytosol | 1.1.1.85 | WP_089208438.1 | -
OMCDC: 2-Oxo-4-methyl-3-carboxypentanoate decarboxylation | 3-Carboxy-4-methyl-2-oxopentanoate + H+ => 4-Methyl-2-oxopentanoate + CO2 | cytosol | 1.1.1.85 | none (spontaneous) | -
IPPMIa: 3-isopropylmalate dehydratase | 3-Carboxy-2-hydroxy-4-methylpentanoate <=> 2-Isopropylmaleate + H2O | cytosol | 4.2.1.33 | WP_089213372.1 and WP_089213373.1 | -
THRD_L: L-threonine deaminase | L-Threonine => 2-Oxobutanoate + Ammonium | cytosol | 4.3.1.19 | WP_089208598.1 or WP_089212908.1 | -
ACHBS: 2-aceto-2-hydroxybutanoate synthase | 2-Oxobutanoate + H+ + Pyruvate => (S)-2-Aceto-2-hydroxybutanoate + CO2 | cytosol | 2.2.1.6 | - | -
KARA2: Ketol-acid reductoisomerase (2-Acetolactate) | (S)-2-Aceto-2-hydroxybutanoate + H+ + NADPH <=> (R)-2,3-Dihydroxy-3-methylpentanoate + NADP+ | cytosol | 1.1.1.86 | WP_089208547.1 | -
DHAD2: Dihydroxy-acid dehydratase (2,3-dihydroxy-3-methylpentanoate) | (R)-2,3-Dihydroxy-3-methylpentanoate => (S)-3-Methyl-2-oxopentanoate + H2O | cytosol | 4.2.1.9 | WP_089205413.1 or WP_089205882.1 or WP_089209716.1 or WP_089212609.1 | -

Genes: WP_089206984.1, WP_089208455.1, WP_089208456.1, WP_089209394.1, WP_089205785.1, WP_089207136.1, WP_089205413.1, WP_089205882.1, WP_089209716.1, WP_089212609.1, WP_089208437.1, WP_089210728.1, WP_089208438.1, WP_089213372.1, WP_089213373.1, WP_089208543.1, WP_089209428.1, WP_089208547.1, WP_089211171.1, WP_089208598.1, WP_089212908.1